7-cyano-7-deazaguanine biosynthesis in Methylobacterium radiotolerans JCM 2831

Class: Purine metabolism. Proteins placed by automatic annotation (unreviewed entries).

Member: 6-carboxytetrahydropterin synthase (EC 4.1.2.50). Genes: Mrad2831_1968 (B1LTL7)
  7,8-dihydroneopterin 3'-triphosphate + H2O = 6-carboxy-5,6,7,8-tetrahydropterin + triphosphate + acetaldehyde + 2 H(+) [RHEA:27966]
Member: 7-carboxy-7-deazaguanine synthase (EC 4.3.99.3). Genes: queE (Mrad2831_2382, B1LYV6)
  6-carboxy-5,6,7,8-tetrahydropterin + H(+) = 7-carboxy-7-carbaguanine + NH4(+) [RHEA:27974]
Member: 7-cyano-7-deazaguanine synthase (EC 6.3.4.20). Genes: queC (Mrad2831_1967, B1LTL6)
  7-carboxy-7-carbaguanine + NH4(+) + 2 ATP = 7-cyano-7-carbaguanine + 2 AMP + 2 diphosphate + 2 H(+) [RHEA:27982]
